# CCT8
Organism: Homo sapiens
Evidence: text mining, prediction, high-throughput screens or automatic expansion of pathway diagrams; not curated as such by hand
Identifier: P50990
Protein name: T-complex protein 1 subunit theta

Text-mined or predicted regulation:
- Transcription factors without a cited paper, each regulates transcription of CCT8: BRCA1, SRF, ZBTB33 [ENCODE-proximal]; E2F1, MYC [RegNetwork, TRED, DoRothEA confidence D]; E2F4, ETS1, SOX2 [PAZAR, DoRothEA confidence D]